Organism: Desulfurispira natronophila. Proteins placed by automatic annotation (unreviewed entries).

Sub-pathway: D-alanine from L-alanine
Step 1 of 1: alanine racemase (EC 5.1.1.1). Genes: HNR37_000052 (A0A7W7Y2C8)
  L-alanine = D-alanine [RHEA:20249]

Pathway: D-alanine biosynthesis (amino-acid biosynthesis) in Desulfurispira natronophila.
